# Cobalamin transport and metabolism - Mycobacterium lepromatosis
KEGG pathway mlm04980
Organism: Mycobacterium lepromatosis (Prokaryotes > Bacteria > Actinomycetota > Mycobacterium)
Genes are placed on KEGG's reference pathway by orthology. The organism may not use every step.
Class: Organismal Systems > Digestive system

Interactions and regulation (reference wiring, genes placed by orthology):
  MLPF_1570 [MMAB] activates Cob(II)alamin by binding.
  Cobamide coenzyme activates mutB/mutA.
  Cobamide coenzyme binds argK.
  argK binds mutB/mutA.

Genes:
  MLPF_1570: cob(I)yrinic acid a,c-diamide adenosyltransferase [K00798; EC 2.5.1.17]
  argK (MLPF_2277): methylmalonyl Co-A mutase-associated GTPase MeaB [K07588; EC 3.6.5.-]
  mutB (MLPF_2278): methylmalonyl-CoA mutase [K01847; EC 5.4.99.2]
  mutA (MLPF_2279): methylmalonyl-CoA mutase small subunit [K01847; EC 5.4.99.2]
  metH (MLPF_1852): methionine synthase [K00548; EC 2.1.1.13]

Compounds on the reference map, across all species:
L-Methionine; Succinyl-CoA; Tetrahydrofolate; L-Homocysteine; Cobamide coenzyme; 5-Methyltetrahydrofolate; Cob(II)alamin; (R)-Methylmalonyl-CoA; Cyanocobalamin; [Methionine synthase]-cob(II)alamin; [Methionine synthase]-methylcob(III)alamin; Methylcobalamin; Hydroxocobalamin; [Methionine synthase]-cob(I)alamin

Related pathways:
  Cysteine and methionine metabolism; Valine, leucine and isoleucine degradation; One carbon pool by folate
